Carbohydrate-active enzymes of one genome, by CAZy family (locus or protein name [GenBank protein]).
Glycoside Hydrolases (GH) in 214 proteins; GlycosylTransferases (GT) in 93 proteins; Polysaccharide Lyases (PL) in 8 proteins; Carbohydrate Esterases (CE) in 33 proteins; Auxiliary Activitys (AA) in 108 proteins; Carbohydrate-Binding Modules (CBM) in 82 proteins

GH1
  PODCO_710520 [VBB87046.1]
GH2
  PODCO_105180 [VBB71888.1]
  PODCO_101480 [VBB71464.1]
  PODCO_118330 [VBB73406.1]
  PODCO_407810 [VBB80072.1]
  PODCO_302620 [VBB76852.1]
  PODCO_510470 [VBB82149.1]
GH3
  PODCO_104810 [VBB71843.1]
  PODCO_209330 [VBB76051.1]
  PODCO_408720 [VBB79973.1]
  PODCO_403750 [VBB79792.1]
  PODCO_703190 [VBB86328.1]
  PODCO_610960 [VBB84851.1]
  PODCO_210270 [VBB76150.1]
  PODCO_509310 [VBB81898.1]
  PODCO_108840 [VBB72333.1]
  PODCO_300590 [VBB76637.1]
  PODCO_500960 [VBB80840.1]
GH5
  PODCO_207110 [VBB75808.1]
  PODCO_502950 [VBB80589.1]
  PODCO_102850 [VBB71617.1]
  PODCO_711010 [VBB87102.1]
  PODCO_408850 [VBB79958.1]
  PODCO_509360 [VBB81904.1]
  PODCO_305660 [VBB77196.1]
  PODCO_001530 [VBB80977.1]
  PODCO_600490 [VBB84225.1]
  PODCO_310640 [VBB78624.1]
GH6
  PODCO_402420 [VBB79686.1]
  PODCO_213800 [VBB76538.1]
GH6+CBM1
  PODCO_400550 [VBB79393.1]
GH7
  PODCO_405140 [VBB80398.1]
  PODCO_107520 [VBB72183.1]
  PODCO_611480 [VBB83558.1]
  PODCO_401170 [VBB79487.1]
  PODCO_512770 [VBB81035.1]
GH7+CBM1
  PODCO_300730 [VBB76653.1]
GH10
  PODCO_402050 [VBB79625.1]
  PODCO_204290 [VBB75482.1]
  PODCO_510290 [VBB82168.1]
  xylan endo-β-1,4-xylosidase (PODCO_704370) [VBB86180.1]
  PODCO_404530 [VBB80468.1]
  PODCO_210280 [VBB76151.1]
GH10+CBM1
  PODCO_512430 [VBB81502.1]
GH11
  PODCO_506810 [VBB81634.1]
  PODCO_606400 [VBB84300.1]
  PODCO_101010 [VBB71277.1]
  PODCO_310360 [VBB78383.1]
  PODCO_100250 [VBB71367.1]
GH11+CBM1
  PODCO_213730 [VBB76545.1]
GH12
  PODCO_703370 [VBB86310.1]
  PODCO_406020 [VBB80352.1]
GH13
  PODCO_500180 [VBB80949.1]
  PODCO_116140 [VBB73129.1]
  PODCO_309720 [VBB78241.1]
  PODCO_502740 [VBB80611.1]
GH13+CBM20
  PODCO_112690 [VBB72744.1]
GH13+GH133
  PODCO_106200 [VBB72024.1]
GH13+GT5
  PODCO_500910 [VBB80846.1]
  PODCO_502730 [VBB80612.1]
GH15
  PODCO_111790 [VBB72645.1]
GH15+CBM20
  PODCO_303770 [VBB76995.1]
  PODCO_304910 [VBB77115.1]
GH16
  PODCO_610680 [VBB84821.1]
  PODCO_112220 [VBB72695.1]
  PODCO_610540 [VBB84807.1]
  PODCO_211720 (fragment) [VBB76303.1]
  PODCO_400870 [VBB79446.1]
  PODCO_709400 [VBB86931.1]
  PODCO_109470 (fragment) [VBB72402.1]
  PODCO_407400 [VBB80114.1]
  PODCO_001310 [VBB75008.1]
  PODCO_201570 [VBB75194.1]
  PODCO_707855 [VBB86764.1]
  PODCO_610910 [VBB84845.1]
GH17
  PODCO_701340 [VBB87201.1]
  PODCO_303900 [VBB77008.1]
  PODCO_115940 [VBB73106.1]
  PODCO_112320 [VBB72704.1]
GH18
  PODCO_503290 [VBB81056.1]
  PODCO_501650 [VBB80737.1]
  PODCO_102250 [VBB71553.1]
  PODCO_301970 [VBB76788.1]
  PODCO_200930 (fragment) [VBB75121.1]
  PODCO_108880 [VBB72338.1]
  PODCO_505160 [VBB81290.1]
  PODCO_209140 [VBB76027.1]
GH18+CBM1
  PODCO_606990 [VBB84387.1]
GH18+CBM50
  PODCO_119950 [VBB73572.1]
GH20
  PODCO_109530 [VBB72407.1]
GH24
  PODCO_611590 (fragment) [VBB83567.1]
GH27
  PODCO_607390 [VBB84423.1]
  PODCO_506680 [VBB81648.1]
GH30
  PODCO_503310 [VBB81058.1]
  PODCO_503770 [VBB81111.1]
  PODCO_702000 [VBB86450.1]
GH31
  PODCO_501420 [VBB80785.1]
  PODCO_200060 [VBB75015.1]
  PODCO_209010 [VBB76009.1]
  PODCO_106640 [VBB72076.1]
  PODCO_302810 [VBB76880.1]
GH35
  PODCO_114400 [VBB72927.1]
GH36
  PODCO_310400 (fragment) [VBB78391.1]
GH37
  PODCO_210130 [VBB76134.1]
  PODCO_102050 [VBB71529.1]
GH38
  PODCO_110350 [VBB72497.1]
GH43
  PODCO_101050 [VBB71406.1]
  PODCO_202920 [VBB75332.1]
  PODCO_510380 (fragment) [VBB82158.1]
  PODCO_405590 [VBB80337.1]
  PODCO_121018 [VBB73684.1]
  PODCO_407540 [VBB80100.1]
GH43+CBM35
  PODCO_001460 [VBB85982.1]
GH43+CBM42
  PODCO_001360 [VBB86010.1]
GH43+CBM6
  PODCO_506730 [VBB81518.1]
GH43+CBM91
  PODCO_300580 [VBB76635.1]
  PODCO_510430 [VBB82153.1]
GH43+CBMnc
  PODCO_407420 [VBB80112.1]
GH45
  PODCO_111070 [VBB72572.1]
  PODCO_608775 [VBB84601.1]
GH45+CBM1
  PODCO_401710 [VBB79574.1]
GH47
  PODCO_103410 [VBB71678.1]
  PODCO_107180 [VBB72142.1]
  PODCO_111480 [VBB72615.1]
  PODCO_403320 [VBB79849.1]
  PODCO_600610 [VBB84193.1]
  PODCO_000840 [VBB74955.1]
  PODCO_204900 [VBB75558.1]
  PODCO_509390 [VBB81906.1]
  PODCO_408120 [VBB80036.1]
GH51
  PODCO_511670 [VBB81410.1]
GH53
  PODCO_116660 [VBB73207.1]
GH55
  PODCO_511119 [VBB82074.1]
  PODCO_201970 [VBB75236.1]
  PODCO_117690 [VBB73332.1]
  PODCO_703600 [VBB86284.1]
  PODCO_404880 [VBB80426.1]
  PODCO_610850 [VBB84839.1]
  PODCO_409580 [VBB79880.1]
GH62
  PODCO_001370 [VBB86008.1]
GH62+CBM1
  PODCO_511250 [VBB82054.1]
GH63
  PODCO_205980 [VBB75677.1]
GH64
  PODCO_208250 [VBB75932.1]
GH67
  PODCO_511170 [VBB82064.1]
GH71
  PODCO_409710 [VBB79714.1]
  PODCO_116350 [VBB73150.1]
GH71+CBM24+CBM24+CBM24
  PODCO_121652 [VBB73755.1]
GH72
  PODCO_201620 [VBB75199.1]
  PODCO_609520 [VBB84688.1]
  PODCO_307980 [VBB77846.1]
  PODCO_309310 [VBB78151.1]
  PODCO_502280 [VBB80660.1]
GH72+CBM43
  PODCO_204390 [VBB75493.1]
GH74+CBM1
  PODCO_407820 [VBB80071.1]
GH75
  PODCO_100530 [VBB71332.1]
GH76
  PODCO_119460 [VBB73525.1]
  PODCO_504390 [VBB81200.1]
  PODCO_211480 [VBB76277.1]
  PODCO_122600 [VBB73902.1]
  PODCO_302730 [VBB76866.1]
  PODCO_209880 [VBB76109.1]
  PODCO_502780 [VBB80607.1]
  PODCO_123700 [VBB74023.1]
  PODCO_607690 [VBB84458.1]
GH78
  PODCO_203190 [VBB75361.1]
GH79
  PODCO_503730 [VBB81107.1]
  PODCO_101970 [VBB71521.1]
  PODCO_001320 [VBB75009.1]
GH81
  PODCO_408010 [VBB80051.1]
GH92
  PODCO_609260 [VBB84661.1]
  PODCO_409200 [VBB79923.1]
GH93
  PODCO_500950 [VBB80841.1]
  PODCO_400480 [VBB79385.1]
  PODCO_502720 [VBB80613.1]
GH94
  PODCO_512590 [VBB80987.1]
GH114
  PODCO_402220 [VBB79644.1]
GH115
  PODCO_205350 [VBB75604.1]
  PODCO_511520 [VBB82023.1]
  PODCO_401210 [VBB79496.1]
GH125
  PODCO_109310 [VBB72383.1]
  PODCO_409220 [VBB79922.1]
  PODCO_400780 [VBB79435.1]
  PODCO_601240 [VBB84114.1]
GH128
  PODCO_124580 [VBB74114.1]
  PODCO_306630 [VBB77304.1]
  PODCO_300550 [VBB76632.1]
GH131
  PODCO_706040 [VBB86580.1]
GH131+CBM1
  PODCO_310940 [VBB78559.1]
GH132
  PODCO_601530 [VBB84081.1]
  PODCO_116850 [VBB73228.1]
GH135
  PODCO_402219 [VBB79643.1]
GH152
  PODCO_115140 [VBB73018.1]
GH154
  PODCO_205570 [VBB75627.1]
GHnc
  PODCO_108450 [VBB72289.1]
  PODCO_101760 [VBB71493.1]
  PODCO_308100 [VBB77877.1]
  PODCO_213000 [VBB76435.1]
  PODCO_302140 [VBB76803.1]
GT1
  PODCO_402635 [VBB80562.1]
  PODCO_306300 (fragment) [VBB77270.1]
  PODCO_510190 [VBB82001.1]
  PODCO_311480 [VBB78419.1]
  PODCO_608230 [VBB84545.1]
  PODCO_506580 [VBB81657.1]
  PODCO_706120 [VBB86589.1]
  PODCO_106820 [VBB72099.1]
GT2
  PODCO_301610 [VBB76752.1]
  PODCO_124310 [VBB74086.1]
  PODCO_304480 [VBB77068.1]
  PODCO_303330 [VBB76952.1]
  PODCO_703380 [VBB86309.1]
  PODCO_101830 [VBB71502.1]
  PODCO_301480 [VBB76725.1]
  PODCO_201040 [VBB75132.1]
  PODCO_207170 [VBB75815.1]
  PODCO_112340 [VBB72706.1]
  PODCO_605840 [VBB83821.1]
  PODCO_303340 [VBB76953.1]
  PODCO_100620 [VBB71319.1]
  PODCO_212490 [VBB76382.1]
GT3
  PODCO_211300 [VBB76258.1]
GT4
  PODCO_501750 [VBB80726.1]
  PODCO_402190 [VBB79640.1]
  PODCO_310080 [VBB78313.1]
  PODCO_405400 [VBB80369.1]
  PODCO_604530 [VBB83687.1]
  PODCO_309230 [VBB78129.1]
GT8
  PODCO_212780 [VBB76413.1]
  PODCO_400920 [VBB79452.1]
  PODCO_205770 [VBB75651.1]
  PODCO_205880 (fragment) [VBB75664.1]
GT15
  PODCO_700680 [VBB87273.1]
  PODCO_407840 [VBB80069.1]
  PODCO_209200 [VBB76034.1]
  PODCO_309880 [VBB78273.1]
  PODCO_608400 [VBB84561.1]
GT17
  PODCO_109810 [VBB72439.1]
GT20
  PODCO_507260 [VBB81574.1]
  PODCO_500730 [VBB80866.1]
  PODCO_105680 [VBB71954.1]
GT21
  PODCO_207510 [VBB75855.1]
GT22
  PODCO_710870 [VBB87087.1]
  PODCO_106880 [VBB72105.1]
  PODCO_707410 [VBB86718.1]
  PODCO_606620 [VBB84341.1]
GT24
  PODCO_506310 [VBB81405.1]
GT31
  PODCO_500920 [VBB80845.1]
  PODCO_122800 [VBB73924.1]
  PODCO_504355 [VBB81197.1]
GT32
  PODCO_703680 [VBB86275.1]
  PODCO_206540 [VBB75740.1]
  PODCO_606310 [VBB84288.1]
  PODCO_703320 [VBB86315.1]
  PODCO_114710 [VBB72967.1]
GT33
  PODCO_609320 [VBB84667.1]
GT34
  PODCO_112210 [VBB72694.1]
  PODCO_307930 [VBB77835.1]
GT35
  PODCO_123940 [VBB74050.1]
GT39
  PODCO_120990 [VBB73681.1]
GT41
  PODCO_202500 [VBB75290.1]
GT48
  PODCO_508380 [VBB81799.1]
GT50
  PODCO_504930 [VBB81264.1]
GT55
  PODCO_700490 [VBB87296.1]
GT57
  PODCO_705350 [VBB86520.1]
  PODCO_109690 [VBB72426.1]
GT58
  PODCO_608480 [VBB84570.1]
GT59
  PODCO_122490 [VBB73890.1]
GT62
  PODCO_602080 [VBB84024.1]
  PODCO_212980 [VBB76433.1]
  PODCO_109230 [VBB72375.1]
GT66
  PODCO_113440 [VBB72853.1]
GT69
  PODCO_402160 [VBB79635.1]
  PODCO_600140 [VBB84264.1]
  PODCO_407830 [VBB80070.1]
GT76
  PODCO_407590 [VBB80094.1]
GT90
  PODCO_511140 [VBB82067.1]
  PODCO_102430 [VBB71571.1]
  PODCO_710180 [VBB87010.1]
GT139
  PODCO_407850 [VBB80068.1]
GTnc
  PODCO_000420 [VBB79661.1]
  PODCO_401929 (fragment) [VBB79611.1]
  PODCO_610900 [VBB84844.1]
  PODCO_207180 [VBB75816.1]
  PODCO_502960 [VBB80588.1]
  PODCO_701950 [VBB86456.1]
  PODCO_507825 [VBB81723.1]
  PODCO_611630 [VBB83571.1]
  PODCO_210170 [VBB76138.1]
  PODCO_206550 [VBB75741.1]
PL1
  PODCO_501370 [VBB80797.1]
  PODCO_609640 [VBB84703.1]
  PODCO_611500 [VBB83560.1]
  PODCO_501860 [VBB80716.1]
PL3
  PODCO_401490 [VBB79534.1]
  PODCO_510960 [VBB82090.1]
PL4
  PODCO_409730 [VBB79716.1]
PL42
  PODCO_100820 [VBB71297.1]
CE1
  PODCO_300830 [VBB76664.1]
  PODCO_606700 (fragment) [VBB84349.1]
  PODCO_309660 [VBB78227.1]
  PODCO_605620 [VBB83796.1]
  PODCO_607410 [VBB84426.1]
CE1+CBM1
  PODCO_104870 [VBB71849.1]
  PODCO_512620 [VBB80984.1]
CE3
  PODCO_600510 [VBB84219.1]
  PODCO_401290 [VBB79507.1]
  PODCO_100045 [VBB71398.1]
CE3+CBM1
  PODCO_115210 [VBB73025.1]
CE4
  PODCO_701500 [VBB87181.1]
  PODCO_118690 [VBB73446.1]
  PODCO_510100 [VBB81990.1]
CE5
  PODCO_100070 [VBB71393.1]
  PODCO_115270 [VBB73035.1]
  PODCO_300380 [VBB76614.1]
  PODCO_709360 [VBB86927.1]
  PODCO_611140 [VBB84870.1]
  PODCO_121430 [VBB73737.1]
CE5+CBM1
  PODCO_512330 [VBB81490.1]
CE8
  PODCO_407580 [VBB80096.1]
CE9
  PODCO_408730 [VBB79972.1]
CE15
  PODCO_100780 [VBB71301.1]
  PODCO_511620 [VBB82012.1]
CE16
  PODCO_122580 [VBB73900.1]
CEnc
  PODCO_117160 [VBB73265.1]
CEnc+CBM1
  PODCO_500320 [VBB80928.1]
AA1
  PODCO_509860 [VBB81961.1]
  PODCO_501200 [VBB80813.1]
  PODCO_504660 [VBB81234.1]
  PODCO_115470 [VBB73055.1]
  PODCO_607880 [VBB84489.1]
  PODCO_602550 [VBB83984.1]
  PODCO_504140 (fragment) [VBB81165.1]
  PODCO_116469 [VBB73169.1]
  PODCO_704200 [VBB86211.1]
  PODCO_610630 [VBB84816.1]
  PODCO_403640 [VBB79804.1]
  PODCO_200530 [VBB75073.1]
  PODCO_604220 [VBB83654.1]
  PODCO_703560 [VBB86288.1]
AA2
  PODCO_105970 [VBB71993.1]
AA3
  PODCO_611490 [VBB83559.1]
  PODCO_404320 [VBB80495.1]
  PODCO_207270 [VBB75829.1]
  PODCO_000440 [VBB79663.1]
  PODCO_100470 [VBB71339.1]
  PODCO_124480 [VBB74103.1]
  PODCO_501280 [VBB80802.1]
  PODCO_606430 [VBB84304.1]
  PODCO_504150 [VBB81166.1]
  PODCO_704250 [VBB86206.1]
  PODCO_512200 [VBB81476.1]
  PODCO_405130 [VBB80399.1]
  PODCO_704780 [VBB86080.1]
  PODCO_607550 [VBB84441.1]
  PODCO_311130 [VBB78527.1]
  PODCO_505180 [VBB81292.1]
  PODCO_504870 [VBB81258.1]
  PODCO_611360 (fragment) [VBB83543.1]
  PODCO_400880 [VBB79447.1]
  PODCO_311202 [VBB78491.1]
  PODCO_123060 [VBB73951.1]
  PODCO_121970 [VBB73833.1]
  PODCO_115920 [VBB73104.1]
  PODCO_601080 [VBB84128.1]
  PODCO_512190 [VBB81475.1]
  PODCO_301060 [VBB76690.1]
  PODCO_509820 [VBB81952.1]
  PODCO_000340 [VBB79654.1]
AA4
  PODCO_121960 [VBB73832.1]
  PODCO_506660 [VBB81650.1]
  PODCO_101110 [VBB71413.1]
  PODCO_302680 [VBB76857.1]
AA5
  PODCO_107300 [VBB72157.1]
AA6
  PODCO_106390 [VBB72049.1]
AA7
  PODCO_711630 [VBB87167.1]
  PODCO_404655 [VBB80456.1]
  PODCO_512540 (fragment) [VBB81530.1]
  PODCO_204280 [VBB75481.1]
AA8
  PODCO_700010 [VBB87352.1]
  PODCO_700240 [VBB87326.1]
  PODCO_121380 [VBB73726.1]
  PODCO_100840 [VBB71295.1]
  PODCO_409760 (fragment) [VBB79719.1]
  PODCO_121410 [VBB73733.1]
AA8+AA3
  PODCO_000280 [VBB79670.1]
AA8+AA3+CBM1
  PODCO_702650 [VBB86384.1]
AA9
  PODCO_509980 [VBB81975.1]
  PODCO_000270 [VBB79669.1]
  PODCO_703390 [VBB86308.1]
  PODCO_705030 [VBB86024.1]
  PODCO_611370 [VBB83544.1]
  PODCO_122150 [VBB73851.1]
  PODCO_302580 [VBB76847.1]
  PODCO_303310 [VBB76950.1]
  PODCO_607780 [VBB84479.1]
  PODCO_510660 [VBB82131.1]
  PODCO_506950 [VBB81620.1]
  PODCO_601100 [VBB84126.1]
  PODCO_201700 [VBB75207.1]
  PODCO_510760 [VBB82113.1]
  PODCO_300190 [VBB76591.1]
  PODCO_611220 [VBB83529.1]
  PODCO_407570 [VBB80097.1]
  PODCO_207040 [VBB75800.1]
  PODCO_703770 [VBB86266.1]
  PODCO_207120 [VBB75809.1]
  PODCO_504100 (fragment) [VBB81154.1]
  PODCO_121900 [VBB73826.1]
  PODCO_511630 [VBB82011.1]
  PODCO_204860 [VBB75553.1]
  PODCO_611470 [VBB83557.1]
AA9+CBM1
  PODCO_206530 [VBB75739.1]
  PODCO_401020 [VBB79464.1]
  PODCO_122040 [VBB73840.1]
  PODCO_100500 [VBB71335.1]
  PODCO_116300 [VBB73143.1]
  PODCO_703160 [VBB86331.1]
  PODCO_508940 [VBB81860.1]
  PODCO_400350 [VBB79368.1]
AA11
  PODCO_208610 [VBB75972.1]
  PODCO_207840 [VBB75894.1]
  PODCO_105310 (fragment) [VBB71904.1]
  PODCO_404790 [VBB80438.1]
  PODCO_309420 [VBB78175.1]
AA12
  PODCO_407310 [VBB80125.1]
  PODCO_214140 [VBB76502.1]
  PODCO_000850 [VBB74956.1]
  PODCO_404850 [VBB80430.1]
AA13+CBM20
  PODCO_310650 (fragment) [VBB78622.1]
AA14
  PODCO_507280 (fragment) [VBB81572.1]
AA16
  PODCO_700015 [VBB87351.1]
CBM1
  PODCO_701090 [VBB87226.1]
  PODCO_703570 [VBB86287.1]
CBM1+CE15
  PODCO_000910 [VBB74964.1]
CBM1+CE16
  PODCO_511290 [VBB82050.1]
CBM1+GH10
  PODCO_507040 [VBB81606.1]
CBM1+GH5
  PODCO_105990 [VBB71996.1]
CBM1+GH6
  PODCO_001250 [VBB75002.1]
CBM13
  PODCO_606805 (fragment) [VBB84362.1]
CBM18
  PODCO_000090 [VBB84524.1]
CBM18+CBM18+CBM18
  PODCO_611040 [VBB84860.1]
CBM18+CBM18+GH18
  PODCO_117983 [VBB73365.1]
CBM18+CE4+CBM18
  PODCO_104780 [VBB71839.1]
CBM18+CE4+CBM18+CBM18
  PODCO_701975 [VBB86453.1]
CBM18+GH16
  PODCO_700630 [VBB87277.1]
CBM18+GH18
  PODCO_501150 [VBB80819.1]
CBM18+GH18+CBM18+CBM18+CBM18
  PODCO_121450 [VBB73740.1]
CBM21
  PODCO_704990 [VBB86032.1]
CBM35+GH26
  PODCO_501950 [VBB80704.1]
CBM48
  PODCO_212260 [VBB76358.1]
  PODCO_402900 [VBB80536.1]
CBM48+GH13
  PODCO_605600 [VBB83794.1]
CBM50
  PODCO_101210 [VBB71429.1]
  PODCO_503800 [VBB81114.1]
  PODCO_603590 [VBB83868.1]
  PODCO_300780 [VBB76658.1]
  PODCO_502020 [VBB80696.1]
CBM50+CBM50
  PODCO_401460 [VBB79531.1]
  PODCO_303275 [VBB76945.1]
  PODCO_117987 (fragment) [VBB73366.1]
CBM50+CBM50+CBM18+GH18
  PODCO_303180 [VBB76934.1]
  PODCO_121326 [VBB73719.1]
CBM50+CBM50+CBM50+CBM18+GH18
  PODCO_405560 [VBB80335.1]
  PODCO_501570 [VBB80751.1]
  PODCO_608160 [VBB84538.1]
CBM50+CBM50+CBM50+CBM50
  PODCO_501560 [VBB80752.1]
CBM50+CBM50+CBM50+CBM50+CBM18+GH18
  PODCO_608300 [VBB84551.1]
CBM50+CBM50+CBM50+CBM50+CBM50
  PODCO_405520 [VBB80356.1]
CBM52
  PODCO_711490 [VBB87153.1]
  PODCO_500245 [VBB80942.1]
CBM87+CE18
  PODCO_402230 [VBB79645.1]

Name of this entry: Podospora comata.